Pathway: Insulin signaling pathway - Paralichthys olivaceus (Japanese flounder)
KEGG pathway pov04910
Organism: Paralichthys olivaceus (Japanese flounder) (Eukaryotes > Animals > Fishes > other Teleostei)
The steps and any description are KEGG's general ones. This genome's genes are matched to them by orthology.
Class: Organismal Systems > Endocrine system

Insulin binding to its receptor results in the tyrosine phosphorylation of insulin receptor substrates (IRS) by the insulin receptor tyrosine kinase (INSR). This allows association of IRSs with the regulatory subunit of phosphoinositide 3-kinase (PI3K). PI3K activates 3-phosphoinositide-dependent protein kinase 1 (PDK1), which activates Akt, a serine kinase. Akt in turn deactivates glycogen synthase kinase 3 (GSK-3), leading to activation of glycogen synthase (GYS) and thus glycogen synthesis. Activation of Akt also results in the translocation of GLUT4 vesicles from their intracellular pool to the plasma membrane, where they allow uptake of glucose into the cell. Akt also leads to mTOR-mediated activation of protein synthesis by eIF4 and p70S6K. The translocation of GLUT4 protein is also elicited through the CAP/Cbl/TC10 pathway, once Cbl is phosphorylated by INSR. Other signal transduction proteins interact with IRS including GRB2. GRB2 is part of the cascade including SOS, RAS, RAF and MEK that leads to activation of mitogen-activated protein kinase (MAPK) and mitogenic responses in the form of gene transcription. SHC is another substrate of INSR. When tyrosine phosphorylated, SHC associates with GRB2 and can thus activate the RAS/MAPK pathway independently of IRS-1.

Interactions and regulation (reference wiring, genes placed by orthology)
* 109634180 [SORBS1] binds flot1a group (flot1a, flot1b, flot2, 109641159 [FLOT]).
* rapgef1b binds cbl/cblb/109635803 [CBL].
* rapgef1b activates rhoq.
* crkl/109634381 [CRK]/109635835 [CRK] activates rhoq.
* exoc7 binds rhoq.
* exoc7 acts indirectly on slc2a4.
* slc2a4 is linked to D-Glucose (relation type not given).
* trip10a/109639596 [TRIP10] binds rhoq.
* trip10a/109639596 [TRIP10] acts indirectly on slc2a4.
* socs1a group (socs1a, socs2, socs3a, socs4, 109638276 [SOCS1], 109645254 [SOCS1], 109647155 [SOCS3]) inhibits insra/insrb by dephosphorylation.
* insra/insrb activates 109647225 [SH2B], cbl/cblb/109635803 [CBL], shc1 group (shc1, shc2, shc3, shc4) and irs2b group (irs2b, irs4b, 109628480 [IRS1], 109634880 [IRS1], 109640930 [IRS2]) by phosphorylation.
* 109647225 [SH2B] activates and inhibits cbl/cblb/109635803 [CBL].
* irs2b group activates grb2b and pik3cd group (pik3cd, pik3cb, pik3r3b, pik3r2, pik3r1, 109639237 [PIK3CA_B_D], 109640251 [PIK3CA_B_D], 109642929 [PIK3CA_B_D], 109636617 [PIK3R1_2_3], 109646274 [PIK3R1_2_3]).
* pik3cd group activates prkcz/prkci, pdpk1b and the complex of rptor + mtor via Phosphatidylinositol-3,4,5-trisphosphate.
* prkcz/prkci indirectly activates slc2a4.
* prkcz/prkci acts indirectly on srebf1.
* srebf1 indirectly activates acaca/acacb, fasn and hk2 group (hk2, hk1, gck, 109641845 [HK], 109631051 [HK], 109644131 [HK], 109636918 [HK]).
* pdpk1b activates akt3b group (akt3b, akt3a, akt1, akt2, 109642071 [AKT]) and rps6kb1a/rps6kb1b/109627373 [RPS6KB] by phosphorylation.
* pdpk1b activates prkcz/prkci by phosphorylation.
* akt3b group activates pde3b and the complex of rptor + mtor by phosphorylation.
* akt3b group inhibits foxo1a/109628830 [FOXO1], gsk3ba, badb and tsc2/109627588 [TSC2] by phosphorylation.
* akt3b group acts indirectly on ppp1cab group (ppp1cab, ppp1cb, ppp1cc, ppp1caa, ppp1r3c2b, ppp1r3da, ppp1r3ab, ppp1r3db, ppp1r3b, ppp1r3c2a, 109637688 [PPP1C], 109643356 [PPP1R3], 109636810 [PPP1R3], 109632641 [PPP1R3], 109635204 [PPP1R3]) and slc2a4.
* gsk3ba inhibits gys2/gys1 by phosphorylation.
* gys2/gys1 activates Starch.
* foxo1a/109628830 [FOXO1] dissociates from ppargc1a.
* foxo1a/109628830 [FOXO1] induces expression of g6pc3 group (g6pc3, g6pc2, g6pc1a.2, g6pc1a.1), fbp2/fbp1b/109641226 [FBP] and pck2/pck1.
* ppp1cab group inhibits phkg2 group (phkg2, phkg1a, calml4a, calml6, calm2a, calm1a, calm1b, calm3a, calml4b, phka2, phkb) by dephosphorylation.
* ppp1cab group activates gys2/gys1 by dephosphorylation.
* phkg2 group activates pygmb/pygl/pygma by phosphorylation.
* pygmb/pygl/pygma inhibits Starch.
* pde3b inhibits 3',5'-Cyclic AMP.
* 3',5'-Cyclic AMP activates prkacab group (prkacab, prkacaa, prkacba, prkacbb, prkar2ab, prkar1b, prkar1aa, prkar1a, prkar2aa, prkar2b).
* prkacab group activates lipea/lipeb by phosphorylation.
* The complex of rptor + mtor activates rps6kb1a/rps6kb1b/109627373 [RPS6KB] by phosphorylation.
* The complex of rptor + mtor inhibits 109625956 [EIF4EBP1]/109638026 [EIF4EBP1] by phosphorylation.
* 109625956 [EIF4EBP1]/109638026 [EIF4EBP1] inhibits eif4e2 group (eif4e2, eif4eb, eif4ea, eif4e2rs1, eif4e1c).
* rps6kb1a/rps6kb1b/109627373 [RPS6KB] activates rps6.
* grb2b activates sos2/109646414 [SOS].
* sos2/109646414 [SOS] activates hrasa/kras/zgc:55558.
* hrasa/kras/zgc:55558 activates braf/raf1a/araf.
* braf/raf1a/araf activates map2k1/map2k2a by phosphorylation.
* map2k1/map2k2a activates mapk3/mapk1 by phosphorylation.
* mapk3/mapk1 activates mknk2b/mknk1 and elk1 by phosphorylation.
* mknk2b/mknk1 activates eif4e2 group by phosphorylation.
* shc1 group activates grb2b.
* ptpn1 inhibits insra/insrb and irs2b group by dephosphorylation.
* inppl1a/inppl1b inhibits Phosphatidylinositol-3,4,5-trisphosphate.
* inpp5a inhibits Phosphatidylinositol-3,4,5-trisphosphate.
* prkaa2 group (prkaa2, prkaa1, prkab1b, prkab1a, prkab2, prkag3a, prkag3b, 109640188 [PRKAG], 109643729 [PRKAG], 109629372 [PRKAG]) inhibits acaca/acacb by phosphorylation.
* ins/insb/109645588 [INS] activates insra/insrb.
* mapk9 group (mapk9, mapk8b, mapk8a, mapk10) inhibits irs2b group by phosphorylation.
* ikbkb inhibits irs2b group by phosphorylation.
* ptprfa/109638972 [PTPRF] inhibits insra/insrb and irs2b group by dephosphorylation.
* ptprfa/109638972 [PTPRF] acts indirectly on shc1 group.
* The complex of tsc2/109627588 [TSC2] + tsc1a/tsc1b inhibits rhebl1/rheb.
* rhebl1/rheb activates the complex of rptor + mtor.

Genes
* 109645588: insulin [K04526]
* ins (109643669): insulin [K04526]
* insb (109624754): insulin [K04526]
* insra (109643727): insulin receptor-like [K04527; EC 2.7.10.1]
* insrb (109625760): insulin receptor-like [K04527; EC 2.7.10.1]
* 109628480: insulin receptor substrate 1 [K16172]
* 109634880: insulin receptor substrate 1 [K16172]
* irs2b (109631417): insulin receptor substrate 2 [K07187]
* irs4b (109641748): insulin receptor substrate 2 [K07187]
* 109640930: insulin receptor substrate 2 [K07187]
* pik3r3b (109642569): phosphatidylinositol 3-kinase regulatory subunit gamma [K02649]
* pik3r2 (109638609): phosphatidylinositol 3-kinase regulatory subunit beta-like [K02649]
* 109636617: phosphatidylinositol 3-kinase regulatory subunit gamma-like [K02649]
* pik3r1 (109626360): phosphatidylinositol 3-kinase regulatory subunit alpha isoform X1 [K02649]
* 109646274: phosphatidylinositol 3-kinase regulatory subunit gamma-like isoform X1 [K02649]
* pik3cd (109630509): phosphatidylinositol 4,5-bisphosphate 3-kinase catalytic subunit delta isoform isoform X1 [K00922; EC 2.7.1.153]
* pik3cb (109634439): phosphatidylinositol 4,5-bisphosphate 3-kinase catalytic subunit beta isoform [K00922; EC 2.7.1.153]
* 109639237: phosphatidylinositol 4,5-bisphosphate 3-kinase catalytic subunit alpha isoform [K00922; EC 2.7.1.153]
* 109640251: phosphatidylinositol 4,5-bisphosphate 3-kinase catalytic subunit alpha isoform-like [K00922; EC 2.7.1.153]
* 109642929: phosphatidylinositol 4,5-bisphosphate 3-kinase catalytic subunit alpha isoform-like [K00922; EC 2.7.1.153]
* pdpk1b (109626882): 3-phosphoinositide-dependent protein kinase 1 isoform X1 [K06276; EC 2.7.11.1]
* akt3b (109641589): RAC-gamma serine/threonine-protein kinase-like [K04456; EC 2.7.11.1]
* akt3a (109630907): RAC-gamma serine/threonine-protein kinase [K04456; EC 2.7.11.1]
* akt1 (109628065): RAC-alpha serine/threonine-protein kinase isoform X1 [K04456; EC 2.7.11.1]
* akt2 (109634602): RAC-beta serine/threonine-protein kinase [K04456; EC 2.7.11.1]
* 109642071: RAC-beta serine/threonine-protein kinase-like [K04456; EC 2.7.11.1]
* gsk3ba (109631323): glycogen synthase kinase-3 beta isoform X1 [K03083; EC 2.7.11.26]
* gys2 (109637479): glycogen [starch] synthase, liver [K00693; EC 2.4.1.11]
* gys1 (109641461): glycogen [starch] synthase, muscle-like [K00693; EC 2.4.1.11]
* 109637688: serine/threonine-protein phosphatase PP1-beta catalytic subunit [K06269; EC 3.1.3.16]
* ppp1cab (109640700): serine/threonine-protein phosphatase alpha-2 isoform-like [K06269; EC 3.1.3.16]
* ppp1cb (109636476): serine/threonine-protein phosphatase PP1-beta catalytic subunit [K06269; EC 3.1.3.16]
* ppp1cc (109633727): serine/threonine-protein phosphatase PP1-gamma catalytic subunit [K06269; EC 3.1.3.16]
* ppp1caa (109634244): serine/threonine-protein phosphatase alpha-2 isoform-like [K06269; EC 3.1.3.16]
* 109643356: protein phosphatase 1 regulatory subunit 3C-B-like [K07189]
* 109636810: protein phosphatase 1 regulatory subunit 3E-like [K07189]
* 109632641: uncharacterized protein LOC109632641 [K07189]
* ppp1r3c2b (109633864): protein phosphatase 1 regulatory subunit 3C-like isoform X1 [K07189]
* ppp1r3da (109630887): protein phosphatase 1 regulatory subunit 3D-like [K07189]
* ppp1r3ab (109624014): uncharacterized protein LOC109624014 [K07189]
* ppp1r3db (109628953): protein phosphatase 1 regulatory subunit 3D-like [K07189]
* ppp1r3b (109647338): protein phosphatase 1 regulatory subunit 3B [K07189]
* 109635204: protein phosphatase 1 regulatory subunit 3A-like isoform X1 [K07189]
* ppp1r3c2a (109639836): protein phosphatase 1 regulatory subunit 3C-B-like [K07189]
* phkg2 (109627136): phosphorylase b kinase gamma catalytic chain, liver/testis isoform [K00871; EC 2.7.11.19]
* phkg1a (109629980): phosphorylase b kinase gamma catalytic chain, skeletal muscle/heart isoform [K00871; EC 2.7.11.19]
* phka2 (109624807): phosphorylase kinase alpha/beta subunit [K07190]
* phkb (109624852): phosphorylase b kinase regulatory subunit beta [K07190]
* calml4a (109637278): calmodulin-like protein 4 [K02183]
* calml6 (109638542): calmodulin-like protein 6 [K02183]
* calm2a (109632728): calmodulin [K02183]
* calm1a (109628113): calmodulin [K02183]
* calm1b (109632493): calmodulin [K02183]
* calm3a (109630080): calmodulin [K02183]
* calml4b (109648074): calmodulin-like protein 4 [K02183]
* pygmb (109637671): glycogen phosphorylase, muscle form [K00688; EC 2.4.1.1]
* pygl (109636450): glycogen phosphorylase, liver form [K00688; EC 2.4.1.1]
* pygma (109628834): glycogen phosphorylase, muscle form-like [K00688; EC 2.4.1.1]
* pde3b (109636766): cGMP-inhibited 3',5'-cyclic phosphodiesterase B [K13296; EC 3.1.4.17]
* prkacab (109627640): cAMP-dependent protein kinase catalytic subunit alpha [K04345; EC 2.7.11.11]
* prkacaa (109634223): cAMP-dependent protein kinase catalytic subunit alpha isoform X1 [K04345; EC 2.7.11.11]
* prkacba (109625861): cAMP-dependent protein kinase catalytic subunit beta isoform X1 [K04345; EC 2.7.11.11]
* prkacbb (109642250): cAMP-dependent protein kinase catalytic subunit beta isoform X1 [K04345; EC 2.7.11.11]
* prkar2ab (109638489): cAMP-dependent protein kinase type II-alpha regulatory subunit-like [K04739]
* prkar1b (109638660): cAMP-dependent protein kinase type I-beta regulatory subunit [K04739]
* prkar1aa (109640368): cAMP-dependent protein kinase type I-alpha regulatory subunit-like isoform X1 [K04739]
* prkar1a (109627048): cAMP-dependent protein kinase type I-alpha regulatory subunit [K04739]
* prkar2aa (109630917): cAMP-dependent protein kinase type II-alpha regulatory subunit [K04739]
* prkar2b (109624431): cAMP-dependent protein kinase type II-beta regulatory subunit [K04739]
* lipea (109640422): hormone-sensitive lipase-like isoform X1 [K07188; EC 3.1.1.79]
* lipeb (109633466): hormone-sensitive lipase isoform X1 [K07188; EC 3.1.1.79]
* prkcz (109639649): protein kinase C zeta type isoform X1 [K18952; EC 2.7.11.13]
* prkci (109647211): protein kinase C iota type [K06069; EC 2.7.11.13]
* slc2a4 (109634843): solute carrier family 2, facilitated glucose transporter member 4 [K07191]
* flot1a (109641827): flotillin-1 [K07192]
* flot1b (109633289): flotillin-1-like [K07192]
* flot2 (109628570): flotillin-2 isoform X1 [K07192]
* 109641159: flotillin-2 [K07192]
* 109647225: SH2B adapter protein 2-like [K07193]
* 109634180: sorbin and SH3 domain-containing protein 1-like isoform X1 [K06086]
* 109635803: E3 ubiquitin-protein ligase CBL-like [K04707; EC 2.3.2.27]
* cbl (109630213): E3 ubiquitin-protein ligase CBL [K04707; EC 2.3.2.27]
* cblb (109628744): E3 ubiquitin-protein ligase CBL-B [K22517; EC 2.3.2.27]
* 109634381: C-crk adapter molecule crk [K04438]
* crkl (109626378): crk-like protein [K04438]
* 109635835: C-crk adapter molecule crk [K04438]
* rapgef1b (109626210): rap guanine nucleotide exchange factor 1 [K06277]
* rhoq (109635145): rho-related GTP-binding protein RhoQ [K07194]
* exoc7 (109645006): exocyst complex component 7 [K07195]
* trip10a (109634276): cdc42-interacting protein 4 [K07196]
* 109639596: cdc42-interacting protein 4 homolog isoform X1 [K07196]
* srebf1 (109638689): sterol regulatory element-binding protein 1-like [K07197]
* acaca (109628581): acetyl-CoA carboxylase 1 isoform X1 [K11262; EC 6.4.1.2, 6.3.4.14, 2.1.3.15]
* acacb (109638102): acetyl-CoA carboxylase 2 isoform X1 [K01946; EC 6.4.1.2, 6.3.4.14, 2.1.3.15]
* fasn (109642814): fatty acid synthase-like [K00665; EC 2.3.1.85]
* 109641845: hexokinase-1-like [K00844; EC 2.7.1.1]
* 109631051: hexokinase-1-like [K00844; EC 2.7.1.1]
* hk2 (109633656): hexokinase-2-like [K00844; EC 2.7.1.1]
* hk1 (109636855): hexokinase-1 [K00844; EC 2.7.1.1]
* 109644131: glucokinase-like [K00844; EC 2.7.1.1]
* 109636918: putative hexokinase HKDC1 isoform X1 [K00844; EC 2.7.1.1]
* gck (109637065): glucokinase [K12407; EC 2.7.1.2]
* prkaa2 (109625889): 5'-AMP-activated protein kinase catalytic subunit alpha-2 [K07198; EC 2.7.11.31]
* prkaa1 (109626467): 5'-AMP-activated protein kinase catalytic subunit alpha-1 [K07198; EC 2.7.11.31]
* prkab1b (109633767): 5'-AMP-activated protein kinase subunit beta-1-like [K07199]
* prkab1a (109639846): 5'-AMP-activated protein kinase subunit beta-1 isoform X1 [K07199]
* prkab2 (109643260): 5'-AMP-activated protein kinase subunit beta-2-like [K07199]
* 109640188: 5'-AMP-activated protein kinase subunit gamma-2-like [K07200]
* 109643729: 5'-AMP-activated protein kinase subunit gamma-2-like [K07200]
* 109629372: 5'-AMP-activated protein kinase subunit gamma-1 isoform X1 [K07200]
* prkag3a (109643044): 5'-AMP-activated protein kinase subunit gamma-1-like isoform X1 [K07200]
* prkag3b (109641129): 5'-AMP-activated protein kinase subunit gamma-1-like [K07200]
* 109628830: forkhead box protein O1-A-like isoform X1 [K07201]
* foxo1a (109630392): forkhead box protein O1-A-like [K07201]
* ppargc1a (109634674): peroxisome proliferator-activated receptor gamma coactivator 1-alpha isoform X1 [K07202]
* g6pc3 (109640646): glucose-6-phosphatase 3 [K01084; EC 3.1.3.9]
* g6pc2 (109631238): glucose-6-phosphatase 2 isoform X1 [K01084; EC 3.1.3.9]
* g6pc1a.2 (109644036): glucose-6-phosphatase [K01084; EC 3.1.3.9]
* g6pc1a.1 (109644038): glucose-6-phosphatase-like [K01084; EC 3.1.3.9]
* fbp2 (109641222): fructose-1,6-bisphosphatase isozyme 2-like [K03841; EC 3.1.3.11]
* 109641226: fructose-1,6-bisphosphatase 1-like [K03841; EC 3.1.3.11]
* fbp1b (109626237): fructose-1,6-bisphosphatase 1-like [K03841; EC 3.1.3.11]
* pck2 (109629738): phosphoenolpyruvate carboxykinase [GTP], mitochondrial [K01596; EC 4.1.1.32]
* pck1 (109647304): phosphoenolpyruvate carboxykinase, cytosolic [GTP] [K01596; EC 4.1.1.32]
* mtor (109630582): serine/threonine-protein kinase mTOR [K07203; EC 2.7.11.1]
* mtor (109630754): serine/threonine-protein kinase mTOR [K07203; EC 2.7.11.1]
* rptor (109627313): regulatory-associated protein of mTOR [K07204]
* 109627373: ribosomal protein S6 kinase beta-2-like [K04688; EC 2.7.11.1]
* rps6kb1a (109628582): ribosomal protein S6 kinase beta-1 isoform X1 [K04688; EC 2.7.11.1]
* rps6kb1b (109643323): ribosomal protein S6 kinase beta-1-like [K04688; EC 2.7.11.1]
* rps6 (109637859): 40S ribosomal protein S6 [K02991]
* 109625956: eukaryotic translation initiation factor 4E-binding protein 1-like [K07205]
* 109638026: eukaryotic translation initiation factor 4E-binding protein 2-like [K07205]
* eif4e2 (109643341): eukaryotic translation initiation factor 4E type 2 isoform X1 [K03259]
* eif4eb (109627863): eukaryotic translation initiation factor 4E-like [K03259]
* eif4ea (109626046): eukaryotic translation initiation factor 4E-1A isoform X1 [K03259]
* eif4e2rs1 (109642930): eukaryotic translation initiation factor 4E type 2-like [K03259]
* eif4e1c (109634997): eukaryotic translation initiation factor 4E-like [K03259]
* tsc1a (109645786): tuberous sclerosis 1 [K07206]
* tsc1b (109640306): hamartin isoform X1 [K07206]
* tsc2 (109627333): tuberous sclerosis 2 [K07207]
* 109627588: tuberous sclerosis 2 [K07207]
* rhebl1 (109629335): Ras homolog enriched in brain [K07208]
* rheb (109637062): GTP-binding protein Rheb [K07208]
* badb (109634873): bcl2-associated agonist of cell death [K02158]
* shc1 (109633454): SHC-transforming protein 1 isoform X1 [K06279]
* shc2 (109625730): SHC-transforming protein 2 isoform X1 [K17447]
* shc3 (109642612): SHC-transforming protein 3-like isoform X1 [K17448]
* shc4 (109637245): SHC-transforming protein 4 [K17449]
* grb2b (109641399): growth factor receptor-bound protein 2 [K04364]
* sos2 (109636299): son of sevenless homolog 2 [K03099]
* 109646414: son of sevenless [K03099]
* hrasa (109638968): GTPase HRas [K02833]
* zgc:55558 (109641467): GTPase HRas-like [K07827]
* kras (109624348): GTPase KRas isoform X1 [K07827]
* araf (109633665): serine/threonine-protein kinase A-Raf-like [K08845; EC 2.7.11.1]
* braf (109637498): serine/threonine-protein kinase B-raf isoform X1 [K04365; EC 2.7.11.1]
* raf1a (109635227): RAF proto-oncogene serine/threonine-protein kinase isoform X1 [K04366; EC 2.7.11.1]
* map2k1 (109624327): dual specificity mitogen-activated protein kinase kinase 1 [K04368; EC 2.7.12.2]
* map2k2a (109625750): dual specificity mitogen-activated protein kinase kinase 2 isoform X1 [K04369; EC 2.7.12.2]
* mapk3 (109639504): mitogen-activated protein kinase 1-like [K04371; EC 2.7.11.24]
* mapk1 (109640677): mitogen-activated protein kinase 1 [K04371; EC 2.7.11.24]
* mknk2b (109636607): MAP kinase-interacting serine/threonine-protein kinase 2 [K04372; EC 2.7.11.1]
* mknk1 (109625833): MAP kinase-interacting serine/threonine-protein kinase 1 [K04372; EC 2.7.11.1]
* elk1 (109646087): ETS domain-containing protein Elk-3-like [K04375]
* 109638276: suppressor of cytokine signaling 1-like [K04694]
* socs1a (109639500): suppressor of cytokine signaling 1 [K04694]
* 109645254: suppressor of cytokine signaling 1-like [K04694]
* socs2 (109647841): suppressor of cytokine signaling 2 [K04695]
* socs3a (109633948): suppressor of cytokine signaling 3 [K04696]
* 109647155: suppressor of cytokine signaling 3-like [K04696]
* socs4 (109637204): suppressor of cytokine signaling 4-like [K04697]
* ptpn1 (109640627): tyrosine-protein phosphatase non-receptor type 1 [K05696; EC 3.1.3.48]
* ptprfa (109625777): receptor-type tyrosine-protein phosphatase F isoform X1 [K05695; EC 3.1.3.48]
* 109638972: receptor-type tyrosine-protein phosphatase F-like [K05695; EC 3.1.3.48]
* mapk9 (109626552): mitogen-activated protein kinase 9-like [K04440; EC 2.7.11.24]
* mapk8b (109626878): mitogen-activated protein kinase 8 isoform X1 [K04440; EC 2.7.11.24]
* mapk8a (109633007): mitogen-activated protein kinase 8-like isoform X1 [K04440; EC 2.7.11.24]
* mapk10 (109626434): mitogen-activated protein kinase 10 [K04440; EC 2.7.11.24]
* ikbkb (109637101): inhibitor of nuclear factor kappa-B kinase subunit beta [K07209; EC 2.7.11.10]
* inppl1a (109634550): phosphatidylinositol 3,4,5-trisphosphate 5-phosphatase 2 [K15909; EC 3.1.3.86]
* inppl1b (109625236): phosphatidylinositol 3,4,5-trisphosphate 5-phosphatase 2B-like isoform X1 [K15909; EC 3.1.3.86]
* inpp5a (109629471): type I inositol 1,4,5-trisphosphate 5-phosphatase isoform X1 [K01106; EC 3.1.3.56]

Compounds on the reference map, across all species
D-Glucose; Starch; 3',5'-Cyclic AMP; Phosphatidylinositol-3,4,5-trisphosphate

Related pathways
* Glycolysis / Gluconeogenesis; Fatty acid biosynthesis; Starch and sucrose metabolism; MAPK signaling pathway; Phosphatidylinositol signaling system; Apoptosis
